AGORA2 Corynebacterium bouchesdurhonense DSM 100846: Tyrosine metabolism
Organism: Corynebacterium bouchesdurhonense DSM 100846
4 reactions and 5 genes.

- L-Arogenate + NAD+ <-> CO2 + NADH + L-tyrosine in the cytosol. Arogenate dehydrogenase (NAD+) (EC 1.3.1.43), encoded by BN4252_RS07705.
- L-Arogenate + NADP+ <-> CO2 + NADPH + L-tyrosine in the cytosol. Arogenate dehydrogenase (NADP+) (EC 1.3.1.78), encoded by BN4252_RS07705.
- 2-Oxoglutarate + L-tyrosine <-> 3-(4-hydroxyphenyl)pyruvate + L-glutamate in the cytosol. Tyrosine Transaminase (EC 2.6.1.1, 2.6.1.5, 2.6.1.57, 2.6.1.9), encoded by BN4252_RS03320 or (BN4252_RS04145 and BN4252_RS10630).
- NAD+ + Prephenate -> 3-(4-hydroxyphenyl)pyruvate + CO2 + NADH in the cytosol. prephenate dehydrogenase (EC 1.3.1.12), encoded by BN4252_RS09600.